EMBL GEMs Nocardia thailandica NBRC 100428: Lipids
Organism: Nocardia thailandica NBRC 100428
5 reactions and 5 genes.
The model file names no subsystems; reactions are grouped by the subsystem or pathway that their identifiers have in BiGG, VMH, KEGG or MetaCyc, so a group may be only a fragment of its pathway.

- Acetyl-CoA + Decanoyl CoA <=> 3-Oxododecanoyl-CoA + Coenzyme A in the cytosol. Acetyl CoA C acyltransferase  decanoyl CoA (EC 2.3.1.16), encoded by WP_043659546.1.
- Acetyl-CoA + Dodecanoyl CoA n C120CoA <=> 3-Oxotetradecanoyl-CoA + Coenzyme A in the cytosol. Acetyl CoA C acyltransferase  dodecanoyl CoA, encoded by WP_043659546.1.
- O2 + 2 2-Methylbutanoyl-CoA => 2 H2O + 2 Trans-2-Methylbut-2-enoyl-CoA in the cytosol. Acyl CoA dehydrogenase  2 methylbutnoyl CoA (EC 1.3.99.2), encoded by WP_043651602.1 or WP_043658311.1.
- Nicotinamide adenine dinucleotide + Decanoyl CoA <=> Trans-Dec-2-enoyl-CoA + H+ + Nicotinamide adenine dinucleotide - reduced in the cytosol. Acyl CoA dehydrogenase  decanoyl CoA (EC 1.1.1, 1.3.99.3), encoded by WP_043648383.1 or WP_043652878.1.
- Nicotinamide adenine dinucleotide + Dodecanoyl CoA n C120CoA <=> H+ + Nicotinamide adenine dinucleotide - reduced + Trans Dodec 2 enoyl CoA in the cytosol. Acyl CoA dehydrogenase  dodecanoyl CoA, encoded by WP_043648383.1 or WP_043652878.1.

Genes: WP_043659546.1, WP_043651602.1, WP_043658311.1, WP_043648383.1, WP_043652878.1